Organism: Mus musculus (translated from human by orthology)
Evidence: text mining, prediction, high-throughput screens or automatic expansion of pathway diagrams; not curated as such by hand

Text-mined or predicted regulation:
Hif1a (Hypoxia-inducible factor 1-alpha) induces transcription of [this gene product] [ExTRI; PMID 24349381]
Transcription factors without a cited paper, each regulates transcription of [this gene product]: Brf2 [ReMap, DoRothEA confidence D]; Cebpa, Ctcf, Fos, Foxa1, Gata2, Gata3, Hnf4a, Stat1, Tfap2c [PAZAR, DoRothEA confidence D]

Target: Nmbr
Identifier: O54799
Protein name: Neuromedin-B receptor